Organism: Spirosoma endbachense. Proteins placed by automatic annotation (unreviewed entries).

Sub-pathway: L-threonine from L-aspartate
Step 1 of 5: aspartate kinase (EC 2.7.2.4). Genes: GJR95_28490 (A0A6P1VZZ1), GJR95_30505 (A0A6P1W2F2)
  L-aspartate + ATP = 4-phospho-L-aspartate + ADP [RHEA:23776]
Step 1 of 5: aspartate kinase (EC 2.7.2.4); homoserine dehydrogenase (EC 1.1.1.3). Genes: thrA (GJR95_05985, A0A6P1WBQ0)
  L-aspartate + ATP = 4-phospho-L-aspartate + ADP [RHEA:23776]
  L-homoserine + NAD(+) = L-aspartate 4-semialdehyde + NADH + H(+) [RHEA:15757]
  L-homoserine + NADP(+) = L-aspartate 4-semialdehyde + NADPH + H(+) [RHEA:15761]
Step 2 of 5: aspartate-semialdehyde dehydrogenase (EC 1.2.1.11). Genes: asd (GJR95_27435, A0A6P1W445)
  L-aspartate 4-semialdehyde + phosphate + NADP(+) = 4-phospho-L-aspartate + NADPH + H(+) [RHEA:24284]
Step 4 of 5: homoserine kinase (EC 2.7.1.39). Genes: thrB (GJR95_09220, A0A6P1VU78)
  L-homoserine + ATP = O-phospho-L-homoserine + ADP + H(+) [RHEA:13985]
Step 5 of 5: threonine synthase (EC 4.2.3.1). Genes: thrC (GJR95_10830, A0A6P1VQV7), GJR95_17715 (A0A6P1VU35)
  O-phospho-L-homoserine + H2O = L-threonine + phosphate [RHEA:10840]

Pathway: L-threonine biosynthesis (amino-acid biosynthesis) in Spirosoma endbachense.
